Organism: Trypanosoma theileri. Proteins placed by automatic annotation (unreviewed entries).

Sub-pathway: alpha-D-mannose 1-phosphate from D-fructose 6-phosphate
Step 1 of 2: mannose-6-phosphate isomerase (EC 5.3.1.8). Genes: TM35_000171930 (A0A1X0NUN2)
  D-mannose 6-phosphate = D-fructose 6-phosphate [RHEA:12356]
Step 2 of 2: phosphomannomutase (EC 5.4.2.8). Genes: TM35_000023010 (A0A1X0P803)
  alpha-D-mannose 1-phosphate = D-mannose 6-phosphate [RHEA:11140]

Not placed at a step:
Other members. Genes: TM35_000132990 (A0A1X0NX68)

Pathway: GDP-alpha-D-mannose biosynthesis (nucleotide-sugar biosynthesis) in Trypanosoma theileri.
